Prephenate biosynthesis in Paenibacillus cellulosilyticus

Class: Metabolic intermediate biosynthesis. Proteins placed by automatic annotation (unreviewed entries).

Sub-pathway: prephenate from chorismate
Step 1 of 1: chorismate mutase (EC 5.4.99.5). Genes: DFQ01_104105 (A0A2V2YWT4)
  chorismate = prephenate [RHEA:13897]
